Photobacterium_phosphoreum_A38_bc82_testmultiplegenomes (TheMEMOLab/SalmonMicrobialGenomeAtlas_SMGA): molybdenum cofactor biosynthesis
Organism: Photobacterium phosphoreum
6 reactions and 9 genes.
The model file names no subsystems; reactions are grouped by the subsystem or pathway that their identifiers have in BiGG, VMH, KEGG or MetaCyc, so a group may be only a fragment of its pathway.

- ATP + M02488 <-> Diphosphate + 5'-O-{[({[(5aR,8R,9aR)-2-amino-4-oxo-6-sulfanyl-7-sulfido-3,5,5a,8,9a,10-hexahydro-4H-pyrano[3,2-g]pteridin-8-yl]methoxy}phosphinato)oxy]phosphinato}adenosine in the cytosol. ATP molybdopterin adenylyltransferase (EC 2.7.7.75), encoded by Photobacterium_phosphoreum_A38_bc82__testmultiplegenomes.RAST.CDS.3630.
- H+ + 5'-O-{[({[(5aR,8R,9aR)-2-amino-4-oxo-6-sulfanyl-7-sulfido-3,5,5a,8,9a,10-hexahydro-4H-pyrano[3,2-g]pteridin-8-yl]methoxy}phosphinato)oxy]phosphinato}adenosine + Molybdate -> H2O + AMP + Mo-molybdopterin in the cytosol. adenylyl molybdopterin molybdate molybdate transferase AMP forming (EC 2.10.1.1), encoded by Photobacterium_phosphoreum_A38_bc82__testmultiplegenomes.RAST.CDS.788 or Photobacterium_phosphoreum_A38_bc82__testmultiplegenomes.RAST.CDS.836 or Photobacterium_phosphoreum_A38_bc82__testmultiplegenomes.RAST.CDS.787 or Photobacterium_phosphoreum_A38_bc82__testmultiplegenomes.RAST.CDS.837.
- Diphosphate + Carboxyadenylated-MPT-synthases -> ATP + cpd27484 in the cytosol. adenylyltransferase and sulfurtransferase MOCS3 (EC 2.7.7.80), encoded by Photobacterium_phosphoreum_A38_bc82__testmultiplegenomes.RAST.CDS.838.
- M02488 + 2 cpd27484 -> H2O + 8-amino-2,12,12-trihydroxy-4,4a,5a,6,9,10,11,11a,12,12a-decahydro-[1,3,2]dioxaphosphinino[4',5':5,6]pyrano[3,2-g]pteridine 2-oxide + 2 Thiocarboxylated-MPT-synthases in the cytosol. thiocarboxylated molybdopterin synthase cyclic pyranopterin monophosphate sulfurtransferase (EC 2.8.1.12), encoded by Photobacterium_phosphoreum_A38_bc82__testmultiplegenomes.RAST.CDS.106.
- H2O + (8S)-3',8-cyclo-7,8-dihydroguanosine 5'-triphosphate <-> Diphosphate + 8-amino-2,12,12-trihydroxy-4,4a,5a,6,9,10,11,11a,12,12a-decahydro-[1,3,2]dioxaphosphinino[4',5':5,6]pyrano[3,2-g]pteridine 2-oxide in the cytosol. R_rxn45996 (EC 4.6.1.17), encoded by Photobacterium_phosphoreum_A38_bc82__testmultiplegenomes.RAST.CDS.104.
- S-Adenosyl-L-methionine + GTP + A(H2) <-> H+ + L-Methionine + 5'-Deoxyadenosine + an oxidized electron carrier + (8S)-3',8-cyclo-7,8-dihydroguanosine 5'-triphosphate in the cytosol. R_rxn45425 (EC 4.1.99.22), encoded by Photobacterium_phosphoreum_A38_bc82__testmultiplegenomes.RAST.CDS.103.

Genes: Photobacterium_phosphoreum_A38_bc82__testmultiplegenomes.RAST.CDS.3630, Photobacterium_phosphoreum_A38_bc82__testmultiplegenomes.RAST.CDS.788, Photobacterium_phosphoreum_A38_bc82__testmultiplegenomes.RAST.CDS.836, Photobacterium_phosphoreum_A38_bc82__testmultiplegenomes.RAST.CDS.787, Photobacterium_phosphoreum_A38_bc82__testmultiplegenomes.RAST.CDS.837, Photobacterium_phosphoreum_A38_bc82__testmultiplegenomes.RAST.CDS.838, Photobacterium_phosphoreum_A38_bc82__testmultiplegenomes.RAST.CDS.106, Photobacterium_phosphoreum_A38_bc82__testmultiplegenomes.RAST.CDS.103, Photobacterium_phosphoreum_A38_bc82__testmultiplegenomes.RAST.CDS.104